Organism: Jaculus jaculus. Proteins placed by automatic annotation (unreviewed entries).

Sub-pathway: L-alanine and anthranilate from L-kynurenine
Step 1 of 1: kynureninase (EC 3.7.1.3). Genes: Kynu (A0A8C5KCG1)
  L-kynurenine + H2O = anthranilate + L-alanine + H(+) [RHEA:16813]
  3-hydroxy-L-kynurenine + H2O = 3-hydroxyanthranilate + L-alanine + H(+) [RHEA:25143]

Sub-pathway: kynurenate from L-kynurenine
Step 1 of 2: kynurenine--oxoglutarate transaminase (EC 2.6.1.7); cysteine-S-conjugate beta-lyase (EC 4.4.1.13); kynurenine--glyoxylate transaminase (EC 2.6.1.63). Genes: Kyat3 (A0A8C5LDC4)
  L-kynurenine + 2-oxoglutarate = kynurenate + L-glutamate + H2O [RHEA:65560]
  an S-substituted L-cysteine + H2O = a thiol + pyruvate + NH4(+) [RHEA:18121]
  L-kynurenine + glyoxylate = kynurenate + glycine + H2O [RHEA:65896]
  3-hydroxy-L-kynurenine + glyoxylate = xanthurenate + glycine + H2O [RHEA:65900]

Pathway: L-kynurenine degradation (amino-acid degradation) in Jaculus jaculus.
